Protein lipoylation via endogenous pathway in Zoogloea oleivorans

Class: Protein modification. Proteins placed by automatic annotation (unreviewed entries).

Sub-pathway: protein N(6)-(lipoyl)lysine from octanoyl-[acyl-carrier-protein]
Step 1 of 2: lipoyl(octanoyl) transferase (EC 2.3.1.181). Genes: lipB (ETQ85_05400, A0A6C2D4C3)
  octanoyl-[ACP] + L-lysyl-[protein] = N(6)-octanoyl-L-lysyl-[protein] + holo-[ACP] + H(+) [RHEA:17665]
Step 2 of 2: lipoyl synthase (EC 2.8.1.8). Genes: lipA (ETQ85_23455, A0A6C2CE00), lipA (ETQ85_05405, A0A6C2D3I2)
  [[Fe-S] cluster scaffold protein carrying a second [4Fe-4S](2+) cluster] + N(6)-octanoyl-L-lysyl-[protein] + 2 oxidized [2Fe-2S]-[ferredoxin] + 2 S-adenosyl-L-methionine + 4 H(+) = [[Fe-S] cluster scaffold protein] + N(6)-[(R)-dihydrolipoyl]-L-lysyl-[protein] + 4 Fe(3+) + 2 hydrogen sulfide + 2 5'-deoxyadenosine + 2 L-methionine + 2 reduced [2Fe-2S]-[ferredoxin] [RHEA:16585]
